Peptidoglycan biosynthesis in Gordonia desulfuricans

Class: Cell wall biogenesis. Proteins placed by automatic annotation (unreviewed entries).

Member: D-alanine--D-alanine ligase (EC 6.3.2.4). Genes: ddl (GYA93_14690, A0A7K3LRI2)
  2 D-alanine + ATP = D-alanyl-D-alanine + ADP + phosphate + H(+) [RHEA:11224]
Member: UDP-N-acetylmuramate dehydrogenase (EC 1.3.1.98). Genes: murB (GYA93_06650, A0A7K3LM57)
  UDP-N-acetyl-alpha-D-muramate + NADP(+) = UDP-N-acetyl-3-O-(1-carboxyvinyl)-alpha-D-glucosamine + NADPH + H(+) [RHEA:12248]
Member: glutamate racemase (EC 5.1.1.3). Genes: murI (GYA93_22250, A0A7K3LVL7)
  L-glutamate = D-glutamate [RHEA:12813]
Member: UDP-N-acetylmuramoyl-L-alanine--D-glutamate ligase (EC 6.3.2.9). Genes: murD (GYA93_12990, A0A7K3LQN1)
  UDP-N-acetyl-alpha-D-muramoyl-L-alanine + D-glutamate + ATP = UDP-N-acetyl-alpha-D-muramoyl-L-alanyl-D-glutamate + ADP + phosphate + H(+) [RHEA:16429]
Member: UDP-N-acetylglucosamine 1-carboxyvinyltransferase (EC 2.5.1.7). Genes: murA (GYA93_22695, A0A7K3LVM8)
  phosphoenolpyruvate + UDP-N-acetyl-alpha-D-glucosamine = UDP-N-acetyl-3-O-(1-carboxyvinyl)-alpha-D-glucosamine + phosphate [RHEA:18681]
Member: UDP-N-acetylmuramate--L-alanine ligase (EC 6.3.2.8). Genes: murC (GYA93_13005, A0A7K3LQG7)
  UDP-N-acetyl-alpha-D-muramate + L-alanine + ATP = UDP-N-acetyl-alpha-D-muramoyl-L-alanine + ADP + phosphate + H(+) [RHEA:23372]
Member: UDP-N-acetylmuramoyl-L-alanyl-D-glutamate--2,6-diaminopimelate ligase (EC 6.3.2.13). Genes: murE (GYA93_12975, A0A7K3LQG9)
  UDP-N-acetyl-alpha-D-muramoyl-L-alanyl-D-glutamate + meso-2,6-diaminopimelate + ATP = UDP-N-acetyl-alpha-D-muramoyl-L-alanyl-gamma-D-glutamyl-meso-2,6-diaminopimelate + ADP + phosphate + H(+) [RHEA:23676]
Member: peptidoglycan glycosyltransferase (EC 2.4.99.28). Genes: ftsW (GYA93_12995, A0A7K3LSG3)
  [GlcNAc-(1->4)-Mur2Ac(oyl-L-Ala-gamma-D-Glu-L-Lys-D-Ala-D-Ala)](n)-di-trans,octa-cis-undecaprenyl diphosphate + beta-D-GlcNAc-(1->4)-Mur2Ac(oyl-L-Ala-gamma-D-Glu-L-Lys-D-Ala-D-Ala)-di-trans,octa-cis-undecaprenyl diphosphate = [GlcNAc-(1->4)-Mur2Ac(oyl-L-Ala-gamma-D-Glu-L-Lys-D-Ala-D-Ala)](n+1)-di-trans,octa-cis-undecaprenyl diphosphate + di-trans,octa-cis-undecaprenyl diphosphate + H(+) [RHEA:23708]
Member: UDP-N-acetylmuramoyl-tripeptide--D-alanyl-D-alanine ligase (EC 6.3.2.10). Genes: murF (GYA93_14695, A0A7K3LS40)
  D-alanyl-D-alanine + UDP-N-acetyl-alpha-D-muramoyl-L-alanyl-gamma-D-glutamyl-meso-2,6-diaminopimelate + ATP = UDP-N-acetyl-alpha-D-muramoyl-L-alanyl-gamma-D-glutamyl-meso-2,6-diaminopimeloyl-D-alanyl-D-alanine + ADP + phosphate + H(+) [RHEA:28374]
Member: phospho-N-acetylmuramoyl-pentapeptide-transferase (EC 2.7.8.13). Genes: mraY (GYA93_12985, A0A7K3LQG3)
  UDP-N-acetyl-alpha-D-muramoyl-L-alanyl-gamma-D-glutamyl-meso-2,6-diaminopimeloyl-D-alanyl-D-alanine + di-trans,octa-cis-undecaprenyl phosphate = di-trans,octa-cis-undecaprenyl diphospho-N-acetyl-alpha-D-muramoyl-L-alanyl-D-glutamyl-meso-2,6-diaminopimeloyl-D-alanyl-D-alanine + UMP [RHEA:28386]
Member: undecaprenyldiphospho-muramoylpentapeptide beta-N-acetylglucosaminyltransferase (EC 2.4.1.227). Genes: murG (GYA93_13000, A0A7K3LQJ0)
  di-trans,octa-cis-undecaprenyl diphospho-N-acetyl-alpha-D-muramoyl-L-alanyl-D-glutamyl-meso-2,6-diaminopimeloyl-D-alanyl-D-alanine + UDP-N-acetyl-alpha-D-glucosamine = di-trans,octa-cis-undecaprenyl diphospho-[N-acetyl-alpha-D-glucosaminyl-(1->4)]-N-acetyl-alpha-D-muramoyl-L-alanyl-D-glutamyl-meso-2,6-diaminopimeloyl-D-alanyl-D-alanine + UDP + H(+) [RHEA:31227]
Member: lipid II isoglutaminyl synthase (glutamine-hydrolyzing) (EC 6.3.5.13); glutaminase (EC 3.5.1.2). Genes: gatD (GYA93_19775, A0A7K3LU69)
  beta-D-GlcNAc-(1->4)-Mur2Ac(oyl-L-Ala-gamma-D-Glu-L-Lys-D-Ala-D-Ala)-di-trans,octa-cis-undecaprenyl diphosphate + L-glutamine + ATP + H2O = beta-D-GlcNAc-(1->4)-Mur2Ac(oyl-L-Ala-D-isoglutaminyl-L-Lys-D-Ala-D-Ala)-di-trans,octa-cis-undecaprenyl diphosphate + L-glutamate + ADP + phosphate + H(+) [RHEA:57928]
  L-glutamine + H2O = L-glutamate + NH4(+) [RHEA:15889]
Member: lipid II isoglutaminyl synthase (glutamine-hydrolyzing) (EC 6.3.5.13). Genes: murT (GYA93_19770, A0A7K3LV33)
  beta-D-GlcNAc-(1->4)-Mur2Ac(oyl-L-Ala-gamma-D-Glu-L-Lys-D-Ala-D-Ala)-di-trans,octa-cis-undecaprenyl diphosphate + L-glutamine + ATP + H2O = beta-D-GlcNAc-(1->4)-Mur2Ac(oyl-L-Ala-D-isoglutaminyl-L-Lys-D-Ala-D-Ala)-di-trans,octa-cis-undecaprenyl diphosphate + L-glutamate + ADP + phosphate + H(+) [RHEA:57928]
  beta-D-GlcNAc-(1->4)-Mur2Ac(oyl-L-Ala-gamma-D-O-P-Glu-L-Lys-D-Ala-D-Ala)-di-trans,octa-cis-undecaprenyl diphosphate + NH4(+) = beta-D-GlcNAc-(1->4)-Mur2Ac(oyl-L-Ala-D-isoglutaminyl-L-Lys-D-Ala-D-Ala)-di-trans,octa-cis-undecaprenyl diphosphate + phosphate + H(+) [RHEA:57932]
  beta-D-GlcNAc-(1->4)-Mur2Ac(oyl-L-Ala-gamma-D-Glu-L-Lys-D-Ala-D-Ala)-di-trans,octa-cis-undecaprenyl diphosphate + ATP = beta-D-GlcNAc-(1->4)-Mur2Ac(oyl-L-Ala-gamma-D-O-P-Glu-L-Lys-D-Ala-D-Ala)-di-trans,octa-cis-undecaprenyl diphosphate + ADP [RHEA:59488]
Other members. Genes: GYA93_06595 (A0A7K3LLW7), GYA93_08185 (A0A7K3LMS1), GYA93_08200 (A0A7K3LMS3), GYA93_24160 (A0A7K3LWK7)
